Oxysterols derived from cholesterol (part 1 of 2)
Organism: Canis familiaris. WikiPathways WP4545.
This pathway was inferred from Homo sapiens pathway WP4545.gpml (WP4545_r126485) with a 81.0% conversion rate.
Classified as: cerebrotendinous xanthomatosis; CD4-positive helper T cell; familial hypercholanemia pathway; cerebrotendinous xanthomatosis pathway; alpha-methylacyl-CoA racemase deficiency; classic metabolic pathway; Niemann-Pick disease type B; sterol regulatory element-binding protein signaling pathway; Niemann-Pick disease; congenital bile acid synthesis defect 6; Niemann-Pick disease type C1; D-bifunctional protein deficiency; cholesterol metabolic pathway; Niemann-Pick disease type A; congenital bile acid synthesis defect

The Oxysterol group of compounds are oxygenated derivatives of cholesterol or its sterol precursors, e.g. 7-dehydrocholesterol (7-DHC) or desmosterol. There are three mechanisms leading to the formation of oxysterols: 1) Enzymatically (first steps of sterol metabolism, being intermediates for the formation of steroid hormones, bile acids and 1,25-dihydroxyvitamin D3), 2) Non-enzymatically by encountering reactive oxygen species (ROS), providing a second pool of metabolites (this pool also includes oxidized cholesterol molecules taken in from diet), see https://www.wikipathways.org/instance/WP5064, and 3) Generation by the gut microflora and uptake through the enterohepatic circulation.

Previously oxysterols where though to be inactive metabolic intermediates, however recent findings have established that these metabolites are involved in cholesterol homoeostasis, can be ligands to nuclear and G protein-coupled receptors and biomarkers of diseases (for example Niemann-Pick disease).

This pathway drawing was inspired by Figure 3 of the review article by Griffiths et al. 2016, and has been extended with immune system, receptor agonists, steroidal alkaloid and biomarker information from the same paper. This pathway has been updated with Figure 1 from Griffiths et al. 2020 (green areas), Figure 2 (yellow area) and Figure 3 (blue area).

Steps of the pathway (the order is not curated; it follows the arrows of the diagram):
1. DHCR7 leads to SLOS (dashed line)
2. DHCR7 -- D8D7I + EPHX2 (Dimer formation)
3. CD4+ Th17 cells is converted to (IL-17A, IL17B, IL17C, IL17D, IL-17E, IL-17F (IL17F)) (Research findings in Mouse (Mus musculus).; PMID 25092323)
4. 7-Dehydrocholesterol is converted to 7-Oxocholesterol (catalysed by CYP7A1)
5. 7-Dehydrocholesterol is converted to Cholesterol (catalysed by DHCR7)
6. 7-Oxocholesterol is converted to 26-Hydroxy-7-oxocholesterol
7. 7-Oxocholesterol is converted to 7β-Hydroxycholesterol (catalysed by HSD11B1)
8. 26-Hydroxy-7-oxocholesterol is converted to 3β-Hydroxy-7-oxocholest-5-en- (25R)26-oic acid
9. 3β-Hydroxy-7-oxocholest-5-en- (25R)26-oic acid is converted to 3β-Hydroxy-7-oxochol-5-en- 24-oic acid
10. 7β-Hydroxycholesterol is converted to 7β,(25R)26-Dihydroxycholesterol (catalysed by CYP27A1)
11. 7β,(25R)26-Dihydroxycholesterol is converted to 3β,7β-Dihydroxycholest-5-en(25R)26-oic acid
12. 7β,(25R)26-Dihydroxycholesterol binds RORC ("7β,26-dihydroxycholesterol (7β,26-diHC), presumably the 25R-epimer, as a potent agonist for RORγt" Research findings in Mouse (Mus musculus) .; PMID 25092323)
13. 3β,7β-Dihydroxycholest-5-en(25R)26-oic acid is converted to 3β,7β-Dihydroxychol-5-en-24-oic acid
14. Cholesterol is converted to 5α,6α-Epoxycholesterol
15. Cholesterol is converted to 24S-hydroxycholesterol (catalysed by CYP46A1; Rhea 22717; PMID 12543708, 14640697, 10377398, 18621681, 31698146, 24309898)
16. Cholesterol is converted to 7β-Hydroxycholesterol
17. Cholesterol is converted to 25-Hydroxycholesterol (catalysed by CH25H; Rhea 21105; PMID 12543708, 9852097, 31698146)
18. Cholesterol is converted to 25-Hydroxycholesterol (catalysed by CYP3A12; PMID 31698146, 21576599)
19. Cholesterol is converted to 7α-Hydroxycholesterol (catalysed by CYP7A1; Rhea 21813; 7α-hydroxylation; PMID 11013305, 2335522, 2384150, 31698146)
20. Cholesterol is converted to (25R)26-Hydroxycholesterol + CTX (catalysed by CYP27A1; Rhea 46401; PMID 31698146)
21. 5α,6α-Epoxycholesterol is converted to Cholestane-3β, 5α,6β-triol (catalysed by EPHX2; PMID 23673625)
22. 5α,6α-Epoxycholesterol + histamine is converted to Dendrogenin A (aminolysis reaction; PMID 23673625)
23. Cholestane-3β, 5α,6β-triol is converted to 3β,5α-Dihydroxycholestan-6-one (catalysed by HSD11B2; PMID 23673625)
24. Cholestane-3β, 5α,6β-triol leads to NPC1; NP Type B; NP type A (dashed line; Biomarker for)
25. Dendrogenin A inhibits EPHX2 (PMID 23673625)
26. 24S-hydroxycholesterol binds INSIG1 (PMID 17428920)
27. 24S-hydroxycholesterol -- 24S-Hydroxycholesterol [blood-brain-barrier]
28. 24S-hydroxycholesterol binds (LXR-alpha, NR1H2) (PMID 9013544)
29. 24S-hydroxycholesterol is converted to 7α,24S-Dihydroxycholesterol, (catalysed by CYP39A1; PMID 31698146, 10748047, 24309898)
30. 24S-Hydroxycholesterol [blood-brain-barrier] -- 24S-hydroxycholesterol
31. 7α,24S-Dihydroxycholesterol, is converted to 7α,24S-Dihydroxycholest -4-en-3-one (catalysed by HSD3B7; PMID 31698146)
32. 7α,24S-Dihydroxycholest -4-en-3-one is converted to 7α,24S-Dihydroxy-3-oxocholest -4-en-(25R)26-oic acid (catalysed by CYP27A1; PMID 31698146)
33. 7α,24S-Dihydroxy-3-oxocholest -4-en-(25R)26-oic acid -- 7α,24S-Dihydroxy-3-oxocholest- 4-en-(25R)26-oic acid [peroxisomal side-chain shortening]
34. 7α,24S-Dihydroxy-3-oxocholest- 4-en-(25R)26-oic acid [peroxisomal side-chain shortening] is converted to 7α,24S-Dihydroxy-3-oxocholest- 4-en-(25R)26-oyl CoA [peroxisomal side-chain shortening] (catalysed by ZBTB45 [peroxisomal side-chain shortening], SLC27A2 [peroxisomal side-chain shortening]; PMID 31698146)
35. 7α,24S-Dihydroxy-3-oxocholest- 4-en-(25R)26-oyl CoA [peroxisomal side-chain shortening] is converted to 7α-Hydroxy-3,24-bisoxocholest-4- en-(25R)26-oyl-CoA [peroxisomal side-chain shortening] (catalysed by LBP [peroxisomal side-chain shortening]; PMID 31698146)
36. 7α-Hydroxy-3,24-bisoxocholest-4- en-(25R)26-oyl-CoA [peroxisomal side-chain shortening] catalyses LKDMN [peroxisomal side-chain shortening]
37. 7α-Hydroxy-3,24-bisoxocholest-4- en-(25R)26-oyl-CoA [peroxisomal side-chain shortening] is converted to 7α-Hydroxy-3-oxochol- 4-en-24-oyl-CoA [peroxisomal side-chain shortening] + LKDMN [peroxisomal side-chain shortening] (catalysed by SCP2; PMID 31698146)
38. 7α-Hydroxy-3-oxochol- 4-en-24-oyl-CoA [peroxisomal side-chain shortening] is converted to 7α-Hydroxy-3-oxochol- 4-en-24-oyl-glycine [peroxisomal side-chain shortening] + FHCA [peroxisomal side-chain shortening] (catalysed by BAAT; PMID 31698146, 22465940, 11673457)
39. 7α-Hydroxy-3-oxochol- 4-en-24-oyl-CoA [peroxisomal side-chain shortening] is converted to 7α-Hydroxy-3-oxochol- 4-en-24-oic acid [peroxisomal side-chain shortening] (catalysed by (ACOT1, ACOT, ACOT2, ACOT4, ACOT6, ACOT7, ACOT8, ACOT9, ACOT11, ACOT12, ACOT13, ACOT7L, THEM5); PMID 31698146, 22465940, 11673457)
40. 7α-Hydroxy-3-oxochol- 4-en-24-oyl-CoA [peroxisomal side-chain shortening] is converted to 7α-Hydroxy-3-oxochol- 4-en-24-oyl-taurine (catalysed by AKR1C4, AKR1D1 (LOC119874631), ZBTB45, AMACR, ACOX2, DBP, SCP2, ACOT, CYP27A1, (AKR1D1 (LOC119874631), AKR1C4); PMID 31698146, 30578919)
41. 7α-Hydroxy-3-oxochol- 4-en-24-oyl-glycine [peroxisomal side-chain shortening] is converted to 7α-Hydroxy-3-oxochol- 4-en-24-oic acid [peroxisomal side-chain shortening] (PMID 31698146)
42. 7α-Hydroxy-3-oxochol- 4-en-24-oic acid [peroxisomal side-chain shortening] leads to Chenodeoxycholic acid [peroxisomal side-chain shortening]
43. 25-Hydroxycholesterol is converted to 7α,25-Dihydroxycholesterol + HSDB (catalysed by CYP7B1; Rhea 24309; PMID 10588945, 12543708, 10748047, 24491228, 7925343, 31698146)
44. 7α,25-Dihydroxycholesterol is converted to 7α,25-Dihydroxycholest -4-en-3-one (catalysed by HSD3B7; Exact route for metabolism of 7alpha,25-diHCO are still to be fully established [PMID:31698146]; PMID 31698146)
45. 7α,25-Dihydroxycholesterol binds GPR183 ("7α,25-diHC is a potent agonist of the G protein-coupled receptor EBI2 (GPR183). 7α,25-diHC acts as a chemoattractant for immune cells expressing EBI2 by directing cell migration." Research findings in Mouse (Mus musculus) . [PMID: PubMed 21796212., 21796211].; PMID 21796212, 21796211)
46. 7α,25-Dihydroxycholest -4-en-3-one is converted to 7α,25-Dihydroxy-3-oxocholest -4-en-26-oic acid (catalysed by CYP27A1; PMID 31698146)
47. 7α,25-Dihydroxycholest -4-en-3-one is converted to 7α,12α,25-Trihydroxycholest -4-en-3-one (catalysed by CYP8B1; PMID 31698146)
48. 7α,12α,25-Trihydroxycholest -4-en-3-one is converted to 7α,12α,24,25-Tetrahydroxycholest -4-en-3-one (catalysed by CYP3A12; PMID 31698146, 28322867)
49. 7α,12α,24,25-Tetrahydroxycholest -4-en-3-one is converted to 7α,12α,25-Trihydroxycholest -4-en-3,24-dione (PMID 31698146, 28322867)
50. 7α,12α,25-Trihydroxycholest -4-en-3,24-dione is converted to 7α,12α-Dihydroxy-3-oxochol-4-en-24-oic (PMID 31698146, 30578919)
51. 7α,12α-Dihydroxy-3-oxochol-4-en-24-oic is converted to Cholic acid (catalysed by AKR1C4; PMID 31698146, 30578919)
52. 7α-Hydroxycholesterol is converted to 7α,(25R)26-Dihydroxycholesterol + CTX (catalysed by CYP27A1; (25R)26-hydroxylated)
53. 7α-Hydroxycholesterol is converted to 7α−Hydroxycholest -4-en-3-one (catalysed by HSD3B7; Rhea 11897; oxidation; PMID 31698146)
54. 7α-Hydroxycholesterol -- 7α-Hydroxycholesterol
55. 7α,(25R)26-Dihydroxycholesterol binds RORC ("7β,26-dihydroxycholesterol (7β,26-diHC), presumably the 25R-epimer, as a potent agonist for RORγt" Research findings in Mouse (Mus musculus) .; PMID 25092323)
56. 7α,(25R)26-Dihydroxycholesterol binds GPR183
57. 7α,(25R)26-Dihydroxycholesterol is converted to 3β,7α-Dihydroxycholest -5-en-(25R)26-oic acid (catalysed by CYP27A1; PMID 31698146)
58. 7α,(25R)26-Dihydroxycholesterol is converted to 7α,(25R)26−Dihydroxycholest -4-en-3-one (catalysed by HSD3B7; PMID 31698146)
59. 3β,7α-Dihydroxycholest -5-en-(25R)26-oic acid binds (LXR-alpha, NR1H2) (PMID 11089551, 25271621, 19996111)
60. 3β,7α-Dihydroxycholest -5-en-(25R)26-oic acid is converted to 7α-Hydroxy-3- oxocholest-4-en- (25R)26-oic acid (catalysed by HSD3B7; PMID 31698146)
61. 7α-Hydroxy-3- oxocholest-4-en- (25R)26-oic acid is converted to 7α,12α-Dihydroxy -3-oxocholest-4-en- (25R)26-oic acid (catalysed by CYP8B1; PMID 31698146)
62. 7α-Hydroxy-3- oxocholest-4-en- (25R)26-oic acid -- 7α-Hydroxy-3-oxocholest -4-en-(25R)26-oic acid
63. 7α,12α-Dihydroxy -3-oxocholest-4-en- (25R)26-oic acid is converted to 7α,12α-Dihydroxy-3-oxo-5β- cholestan-(25R)26-oic acid (catalysed by AKR1D1 (LOC119874631); PMID 31698146)
64. 7α,12α-Dihydroxy-3-oxo-5β- cholestan-(25R)26-oic acid is converted to 3α,7α,12α−Trihydroxy-5β-cholestan -(25R)26-oic acid (catalysed by AKR1C4; PMID 31698146)
65. 3α,7α,12α−Trihydroxy-5β-cholestan -(25R)26-oic acid is converted to Cholic acid
66. 7α-Hydroxy-3-oxocholest -4-en-(25R)26-oic acid is converted to 7α-Hydroxy-3-oxocholest-4-en -(25R)26-oyl-CoA [peroxisomal side-chain shortening] (catalysed by ZBTB45 [peroxisomal side-chain shortening], SLC27A2 [peroxisomal side-chain shortening]; PMID 31698146)
67. 7α-Hydroxy-3-oxocholest-4-en -(25R)26-oyl-CoA [peroxisomal side-chain shortening] is converted to 7α-Hydroxy-3-oxocholest -4-en-(25S)26-oyl-CoA [peroxisomal side-chain shortening] + AMACRD [peroxisomal side-chain shortening] (catalysed by AMACR [peroxisomal side-chain shortening]; PMID 31698146)
68. 7α-Hydroxy-3-oxocholest -4-en-(25S)26-oyl-CoA [peroxisomal side-chain shortening] is converted to 7α-Hydroxy-3-oxocholest- 4,24(E)-dien-26-oyl-CoA [peroxisomal side-chain shortening] + CBAS6 [peroxisomal side-chain shortening] (catalysed by ACOX2 [peroxisomal side-chain shortening]; double bond with E stereochemistry between C-24 and C-25; PMID 31698146)
69. 7α-Hydroxy-3-oxocholest- 4,24(E)-dien-26-oyl-CoA [peroxisomal side-chain shortening] is converted to 7α,24R-Dihydroxy-3-oxocholest- 4-en-(25R)26-oyl-CoA [peroxisomal side-chain shortening] + DBPD [peroxisomal side-chain shortening] (catalysed by DBP [peroxisomal side-chain shortening]; hydrolysis; PMID 31698146)
70. 7α-Hydroxy-3-oxocholest- 4,24(E)-dien-26-oyl-CoA [peroxisomal side-chain shortening] is converted to 7α,24S-Dihydroxy-3-oxocholest- 4-en-(25R)26-oyl CoA [peroxisomal side-chain shortening] (catalysed by LBP [peroxisomal side-chain shortening]; PMID 31698146)
71. 7α,24R-Dihydroxy-3-oxocholest- 4-en-(25R)26-oyl-CoA [peroxisomal side-chain shortening] is converted to 7α-Hydroxy-3,24-bisoxocholest-4- en-(25R)26-oyl-CoA [peroxisomal side-chain shortening] + DBPD [peroxisomal side-chain shortening] (catalysed by DBP [peroxisomal side-chain shortening]; oxidised by HSD activity of DBP; PMID 31698146)
72. 7α,(25R)26−Dihydroxycholest -4-en-3-one is converted to 7α-Hydroxy-3- oxocholest-4-en- (25R)26-oic acid (catalysed by CYP27A1; PMID 31698146)
73. 7α,(25R)26−Dihydroxycholest -4-en-3-one is converted to 7α, 12α,(25R)26− Trihydroxycholest -4-en-3-one (catalysed by CYP8B1; PMID 31698146)
74. 7α, 12α,(25R)26− Trihydroxycholest -4-en-3-one is converted to 7α,12α-Dihydroxy -3-oxocholest-4-en- (25R)26-oic acid (catalysed by CYP27A1; PMID 31698146)
75. 7α, 12α,(25R)26− Trihydroxycholest -4-en-3-one is converted to 7α,12α,(25R)26- Trihydroxy-5β- cholestan-3-one (catalysed by AKR1D1 (LOC119874631); PMID 31698146)
76. 7α,12α,(25R)26- Trihydroxy-5β- cholestan-3-one is converted to 7α,12α-Dihydroxy-3-oxo-5β- cholestan-(25R)26-oic acid (catalysed by CYP27A1; PMID 31698146)
77. 7α,12α,(25R)26- Trihydroxy-5β- cholestan-3-one is converted to 5β-Cholestane- 3α,7α,12α,(25R)26- tetrol (catalysed by AKR1C4; PMID 31698146)
78. 5β-Cholestane- 3α,7α,12α,(25R)26- tetrol is converted to 3α,7α,12α−Trihydroxy-5β-cholestan -(25R)26-oic acid (catalysed by CYP27A1; PMID 31698146)
79. 7α−Hydroxycholest -4-en-3-one binds NR1I2:7α−Hydroxycholest -4-en-3-one complex (PMID 12569201)
80. 7α−Hydroxycholest -4-en-3-one is converted to 7α,(25R)26−Dihydroxycholest -4-en-3-one (catalysed by CYP27A1; PMID 31698146)
81. 7α−Hydroxycholest -4-en-3-one is converted to 7α,12α−Dihydroxycholest -4-en-3-one (catalysed by CYP8B1; PMID 31698146)
82. NR1I2:7α−Hydroxycholest -4-en-3-one complex stimulates CYP3A12 (PMID 12569201)
83. 7α,12α−Dihydroxycholest -4-en-3-one is converted to 7α, 12α,(25R)26− Trihydroxycholest -4-en-3-one (catalysed by CYP27A1; PMID 31698146)
84. 7α,12α−Dihydroxycholest -4-en-3-one is converted to 7α,12α−Dihydroxy-5β-cholestan -3-one (catalysed by AKR1D1 (LOC119874631); reduction reaction; PMID 31698146)
85. 7α,12α−Dihydroxy-5β-cholestan -3-one is converted to 7α,12α,(25R)26- Trihydroxy-5β- cholestan-3-one (catalysed by CYP27A1; PMID 31698146)
86. 7α,12α−Dihydroxy-5β-cholestan -3-one is converted to 5β-Cholestane-3α,7α,12α−triol (catalysed by AKR1C4; PMID 31698146)
87. 5β-Cholestane-3α,7α,12α−triol is converted to 5β-Cholestane- 3α,7α,12α,(25R)26- tetrol (catalysed by CYP27A1; PMID 31698146)
88. 7α-Hydroxycholesterol is converted to 7α,25-Dihydroxycholesterol (catalysed by CYP3A12; Reaction also occurs in mouse: CYP3A11; PMID 31698146)
89. 7α-Hydroxycholesterol is converted to 7α(25S)26- Dihydroxycholesterol (catalysed by CYP3A12; PMID 31698146)
90. 7α,25-Dihydroxycholesterol is converted to 7α,25-Dihydroxycholest -4-en-3-one (catalysed by HSD3B7; Rhea 47157; PMID 31698146)
91. 7α,25-Dihydroxycholesterol stimulates GPR183 (PMID 31698146, 30471425)
92. 7α(25S)26- Dihydroxycholesterol stimulates GPR183 (PMID 31698146, 30471425)
93. 7α(25S)26- Dihydroxycholesterol is converted to 7α(25S)26-Dihydroxycholest -4-en-3-one (catalysed by HSD3B7; PMID 31698146)
94. (25R)26-Hydroxycholesterol binds INSIG1 (PMID 17428920)
95. (25R)26-Hydroxycholesterol is converted to 7α,(25R)26-Dihydroxycholesterol + SPG5 (catalysed by CYP7B1)
96. (25R)26-Hydroxycholesterol binds (ESR1, ESR2) ("(25R)26-HC is a selective estrogen receptor (ER) modulator, expressed in vascular cells." [PMID: 17873880]; PMID 17873880, 24288332, 17872378, 28923174)
97. (25R)26-Hydroxycholesterol is converted to 3β-Hydroxycholest -5-en-(25R)-26-oic acid + CTX (catalysed by CYP27A1; PMID 31698146)
98. (25R)26-Hydroxycholesterol binds (LXR-alpha, NR1H2) (PMID 24288332, 11089551, 25271621, 19996111)
99. 3β-Hydroxycholest -5-en-(25R)-26-oic acid is converted to 3β,7α-Dihydroxycholest -5-en-(25R)26-oic acid (catalysed by CYP7B1; PMID 31698146)
100. 3β-Hydroxycholest -5-en-(25R)-26-oic acid binds (LXR-alpha, NR1H2) (PMID 11089551, 25271621, 19996111)

Gene products (43): INSIG1, CYP3A12, IL-17A, CYP7B1, ZBTB45, LOC119874631, CYP27A1, DHCR7, HSD3B7, GPR183, CYP8B1, DBP, ACOX2, BAAT, AMACR, SCP2, ESR1, LBP, NR1I2, RORC, SLC27A2, CYP7A1, CH25H, CYP46A1, EPHX2, IL17B, IL17C, IL17D, IL17F, ESR2, NR1H2, CYP39A1, ACOT4, ACOT6, ACOT7, ACOT8, ACOT9, ACOT11, ACOT12, ACOT13, THEM5, HSD11B1, HSD11B2

Small molecules: 7α,24R-Dihydroxy-3-oxocholest- 4-en-(25R)26-oyl-CoA (LIPID MAPS LMST04030256), 7α,12α−Dihydroxycholest -4-en-3-one (LIPID MAPS LMST04030114), 7β,(25R)26-Dihydroxycholesterol (LIPID MAPS LMST04030178), 7α-Hydroxy-3-oxocholest- 4,24(E)-dien-26-oyl-CoA (LIPID MAPS LMST04030258), histamine (Wikidata Q61233), 7α-Hydroxy-3-oxochol- 4-en-24-oyl-CoA (LIPID MAPS LMST04010462), 7α(25S)26- Dihydroxycholesterol (LIPID MAPS LMST01010466), 3α,7α,12α−Trihydroxy-5β-cholestan -(25R)26-oic acid (LIPID MAPS LMST04030151), 7α-Hydroxy-3-oxochol- 4-en-24-oyl-taurine (LIPID MAPS LMST05040022), Dendrogenin A (LIPID MAPS LMST05050025), 5β-Cholestane- 3α,7α,12α,(25R)26- tetrol (LIPID MAPS LMST04030160), Cholesterol (LIPID MAPS LMST01010001), 7α,24S-Dihydroxy-3-oxocholest- 4-en-(25R)26-oic acid (LIPID MAPS LMST04030247), 7α,25-Dihydroxycholest -4-en-3-one (LIPID MAPS LMST04030107), 7α-Hydroxy-3-oxocholest -4-en-(25S)26-oyl-CoA (LIPID MAPS LMST04030253), 24S-hydroxycholesterol (LIPID MAPS LMST01010019), 7α-Hydroxy-3-oxocholest-4-en -(25R)26-oyl-CoA (LIPID MAPS LMST04030252), 7α,24S-Dihydroxy-3-oxocholest- 4-en-(25R)26-oyl CoA (LIPID MAPS LMST04030251), 7α,12α,(25R)26- Trihydroxy-5β- cholestan-3-one (LIPID MAPS LMST04030246), 3β,7α-Dihydroxycholest -5-en-(25R)26-oic acid (LIPID MAPS LMST04030241), 7α,25-Dihydroxycholesterol (LIPID MAPS LMST04030166), 7α-Hydroxy-3-oxochol- 4-en-24-oic acid (LIPID MAPS LMST04010239), 7α-Hydroxy-3-oxochol- 4-en-24-oyl-glycine (LIPID MAPS LMST05030020), 7α−Hydroxycholest -4-en-3-one (LIPID MAPS LMST04030123), 7α-Hydroxy-3,24-bisoxocholest-4- en-(25R)26-oyl-CoA (LIPID MAPS LMST04030254), 5α,6α-Epoxycholesterol (LIPID MAPS LMST01010011), Cholestane-3β, 5α,6β-triol (LIPID MAPS LMST01010510), 7β-Hydroxycholesterol (LIPID MAPS LMST01010047), 7α-Hydroxycholesterol (LIPID MAPS LMST01010013), 25-Hydroxycholesterol (LIPID MAPS LMST01010018), (25R)26-Hydroxycholesterol (LIPID MAPS LMST01010088), 7α,(25R)26-Dihydroxycholesterol (LIPID MAPS LMST01010462), 7α−Hydroxycholest -4-en-3-one (CHEBI:17899), 7α(25S)26-Dihydroxycholest -4-en-3-one (LIPID MAPS LMST01010465), 7α,12α−Dihydroxy-5β-cholestan -3-one (LIPID MAPS LMST04030113), 5β-Cholestane-3α,7α,12α−triol (LIPID MAPS LMST04030035), 3β-Hydroxycholest -5-en-(25R)-26-oic acid (LIPID MAPS LMST04030072), 7α,(25R)26−Dihydroxycholest -4-en-3-one (LIPID MAPS LMST01010463), 7α-Hydroxy-3- oxocholest-4-en- (25R)26-oic acid (LIPID MAPS LMST04030242), 7α, 12α,(25R)26− Trihydroxycholest -4-en-3-one (LIPID MAPS LMST01010464), 7α,12α-Dihydroxy -3-oxocholest-4-en- (25R)26-oic acid (LIPID MAPS LMST04030243), 7α,12α-Dihydroxy-3-oxo-5β- cholestan-(25R)26-oic acid (LIPID MAPS LMST04030245), 7α,12α,25-Trihydroxycholest -4-en-3-one (LIPID MAPS LMST04030105), 7α,25-Dihydroxy-3-oxocholest -4-en-26-oic acid (LIPID MAPS LMST04030263), 7α,12α-Dihydroxy-3-oxochol-4-en-24-oic (LIPID MAPS LMST04010241), 7α,12α,25-Trihydroxycholest -4-en-3,24-dione (LIPID MAPS LMST04030249), Cholic acid (LIPID MAPS LMST04010001),
7α,12α,24,25-Tetrahydroxycholest -4-en-3-one (LIPID MAPS LMST04030248), 7α,24S-Dihydroxycholest -4-en-3-one (LIPID MAPS LMST04030216), 7α,24S-Dihydroxy-3-oxocholest -4-en-(25R)26-oic acid (LIPID MAPS LMST04030247), 7α,24S-Dihydroxycholesterol, (LIPID MAPS LMST04030168), 24S-Hydroxycholesterol (LIPID MAPS LMST01010019), 7α-Hydroxy-3-oxocholest -4-en-(25R)26-oic acid (LIPID MAPS LMST04030242), Chenodeoxycholic acid (LIPID MAPS LMST04010032), 3β,7β-Dihydroxycholest-5-en(25R)26-oic acid (LIPID MAPS LMST04030235), 3β,7β-Dihydroxychol-5-en-24-oic acid (LIPID MAPS LMST04010280), 7-Dehydrocholesterol (LIPID MAPS LMST01010069), 7-Oxocholesterol (LIPID MAPS LMST01010049), 26-Hydroxy-7-oxocholesterol (LIPID MAPS LMST04030180), 3β-Hydroxy-7-oxocholest-5-en- (25R)26-oic acid (LIPID MAPS LMST04030239), 3β-Hydroxy-7-oxochol-5-en- 24-oic acid (LIPID MAPS LMST04010394), 3β,5α-Dihydroxycholestan-6-one (LIPID MAPS LMST01010126)

Linked pathways: 7-Oxocholesterol and 7β-Hydroxycholesterol pathways
Diagram labels: Wolman Disease; Blood-Brain-Barrier; 24S- and 25- Hydroxylase pathway; Reduction and oxidation (presumably by AKR1D1 and AKR1C4) may precede before or after 24-hydroxylation.; Label; 25-hydroxylase pathway; Based on Fig. 1 [PMID:31698146]; Based on Fig. 2 [PMID:31698146]; 7α-Hydroxylase pathway: neutral/classical pathway of bile acid biosynthesis; Peroxisomal side-chain shortening; Based on Fig. 3 [PMID:31698146]
Notes on components:
- CYP3A12: Reaction also occurs in mouse: CYP3A11
- IL-17A: "IL-17 familiy is essential in host defense and may play key pathogenic roles in autoimmune diseases." [PMID: 25092323]
- ZBTB45: Bile Acid CoA ligase (or synthetase)
- ZBTB45: microsomal protein mostly expressed in liver [PMID:24309898, 25409824(mouse)]
- 7α,12α−Dihydroxycholest -4-en-3-one: aka 7alpha-hydroxycholest-4-en-3-one
- CYP3A12: CYP3A11 in mouse is responsible for this conversion! [pmid:31698146;11454857]
- AKR1D1 (LOC119874631): Reduction and oxidation (presumably by AKR1D1 and AKR1C4) may precede before or after 24-hydroxylation.
- 7β,(25R)26-Dihydroxycholesterol: AKA 7β,26-dihydroxycholesterol (7β,26-diHC).
- DHCR7: "ChEH is a dimer of 7-dehydrocholesterol reductase (DHCR7) and 3β-hydroxysteroid-Δ8-Δ7-isomerase (D8D7I)"
- DHCR7: the 3beta-hydroxysteroid delta7 reductase (DHCR7), which is the regulatory subunit. [https://en.wikipedia.org/wiki/Cholesterol-5,6-oxide_hydrolase]
- 7α(25S)26- Dihydroxycholesterol: aka 7α,(25S)26-dihydroxycholesterol
- DBP: D-biofinctional protein; aka MFE2, HSD17B4